# Glutathione metabolism - Desulfobacter hydrogenophilus
KEGG pathway dhg00480
Organism: Desulfobacter hydrogenophilus (Prokaryotes > Bacteria > Thermodesulfobacteriota > Desulfobacter)
The steps and any description are KEGG's general ones. This genome's genes are matched to them by orthology.
Only part of this genome's gene assignments is listed here.
Class: Metabolism > Metabolism of other amino acids

## Reactions
- 5-Oxoproline => L-Glutamate. ATP + 5-Oxoproline + 2 H2O <=> ADP + Orthophosphate + L-Glutamate (R00251, EC 3.5.2.9). Catalysed by 5-oxoprolinase (ATP-hydrolysing): EYB58_20640.
- NADPH + Glutathione disulfide => NADP+ + Glutathione. 2 Glutathione + NADP+ <=> Glutathione disulfide + NADPH + H+ (R00115, EC 1.8.1.7). Catalysed by glutathione reductase (NADPH): EYB58_14275.
- Cys-Gly => Glycine + L-Cysteine. Cys-Gly + H2O <=> L-Cysteine + Glycine (R00899, EC 3.4.11.1, 3.4.11.2). Catalysed by leucyl aminopeptidase: EYB58_05495; aminopeptidase N: EYB58_00180.
- R-S-Cysteinylglycine => S-Substituted L-cysteine + Glycine. R-S-Cysteinylglycine + H2O <=> S-Substituted L-cysteine + Glycine (R04951, EC 3.4.11.1, 3.4.11.2). Catalysed by leucyl aminopeptidase: EYB58_05495; aminopeptidase N: EYB58_00180.
- NADP+ => NADPH. Isocitrate + NADP+ <=> 2-Oxoglutarate + CO2 + NADPH + H+ (R00267, EC 1.1.1.42). Catalysed by isocitrate dehydrogenase: EYB58_06360.
- Putrescine => Spermidine. S-Adenosylmethioninamine + Putrescine <=> 5'-Methylthioadenosine + Spermidine (R01920, EC 2.5.1.16). Catalysed by spermidine synthase: EYB58_03665, EYB58_15330.
- Cadaverine => Aminopropylcadaverine. S-Adenosylmethioninamine + Cadaverine <=> 5'-Methylthioadenosine + Aminopropylcadaverine (R08359, EC 2.5.1.16). Catalysed by spermidine synthase: EYB58_03665, EYB58_15330.
